Cofactor and Prosthetic Group Biosynthesis in Neptunomonas japonica DSM 18939
Subsystem of EMBL GEMs Neptunomonas japonica DSM 18939, a genome-scale metabolic model of Neptunomonas japonica DSM 18939. It holds 132 reactions and 126 genes.
The model file names no subsystems; reactions are grouped by the subsystem or pathway that their identifiers have in BiGG, VMH, KEGG or MetaCyc, so a group may be only a fragment of its pathway.

1. Acyl-carrier protein synthase, EC 2.7.8.7
   Apoprotein + Coenzyme A => Acyl carrier protein + H+ + Adenosine 3',5'-bisphosphate  (cytosol)
   Genes: WP_028470288.1

2. 4-amino-4-deoxychorismate synthase, EC 2.6.1.85
   Chorismate + L-Glutamine => 4-amino-4-deoxychorismate + L-Glutamate  (cytosol)
   Genes: WP_028468059.1 and WP_028471056.1

3. 4-aminobenzoate synthase, EC 4.1.3.38
   4-amino-4-deoxychorismate => 4-Aminobenzoate + H+ + Pyruvate  (cytosol)
   Genes: WP_028470075.1 or WP_084629113.1

4. Dihydropteroate synthase, EC 2.5.1.15
   4-Aminobenzoate + 6-hydroxymethyl-dihydropterin pyrophosphate => Dihydropteroate + Diphosphate  (cytosol)
   Genes: WP_028470580.1

5. Dihydrofolate synthase, EC 6.3.2.17
   ATP + Dihydropteroate + L-Glutamate => ADP + 7,8-Dihydrofolate + H+ + Phosphate  (cytosol)
   Genes: WP_028471069.1

6. Dihydrofolate reductase, EC 1.5.1.3
   7,8-Dihydrofolate + H+ + Nicotinamide adenine dinucleotide phosphate - reduced <=> Nicotinamide adenine dinucleotide phosphate + 5,6,7,8-Tetrahydrofolate  (cytosol)
   Genes: WP_028469178.1 or WP_028470530.1

7. 1-deoxy-D-xylulose 5-phosphate synthase, EC 2.2.1.7
   Glyceraldehyde 3-phosphate + H+ + Pyruvate => CO2 + 1-deoxy-D-xylulose 5-phosphate  (cytosol)
   Genes: WP_036550815.1

8. Pyridoxine 5'-phosphate synthase
   1-deoxy-D-xylulose 5-phosphate + Nicotinamide adenine dinucleotide + O-Phospho-4-hydroxy-L-threonine => CO2 + H+ + 2 H2O + Nicotinamide adenine dinucleotide - reduced + Pyridoxine 5'-phosphate + Phosphate  (cytosol)
   Genes: WP_028470287.1 and WP_028471249.1

9. Pyridoxine 5'-phosphate oxidase, EC 1.4.3.5
   O2 + Pyridoxine 5'-phosphate => Hydrogen peroxide + Pyridoxal 5'-phosphate  (cytosol)
   Genes: WP_028469836.1 or WP_028469888.1

10. D-alanine transaminase
   D-Alanine + Pyridoxal 5'-phosphate => Pyridoxamine 5'-phosphate + Pyruvate  (cytosol)
   Genes: WP_028467920.1

11. Hypothetical enyme, EC 3.1.3.74
   H2O + Pyridoxamine 5'-phosphate => Phosphate + Pyridoxamine  (cytosol)

12. Pyridoxamine 5'-phosphate oxidase, EC 1.4.3.5
   H2O + O2 + Pyridoxamine 5'-phosphate => Hydrogen peroxide + Ammonium + Pyridoxal 5'-phosphate  (cytosol)
   Genes: WP_028469836.1 or WP_028469888.1

13. Alanine transaminase
   L-Alanine + Pyridoxal 5'-phosphate => Pyridoxamine 5'-phosphate + Pyruvate  (cytosol)
   Genes: WP_028467920.1

14. Thiazole phosphate synthesis
   ATP + L-Cysteine + 1-deoxy-D-xylulose 5-phosphate + L-Tyrosine => 4-Methyl-5-(2-phosphoethyl)-thiazole + L-Alanine + AMP + CO2 + H+ + H2O + Diphosphate + 4-Hydroxy-benzyl alcohol  (cytosol)
   Genes: WP_028470405.1 or WP_036550812.1

15. Thiamine-phosphate diphosphorylase, EC 2.5.1.3
   2-Methyl-4-amino-5-hydroxymethylpyrimidine diphosphate + 4-Methyl-5-(2-phosphoethyl)-thiazole + H+ => Diphosphate + Thiamin monophosphate  (cytosol)
   Genes: WP_028470640.1

16. Thiamine-phosphate kinase, EC 2.7.4.16
   ATP + Thiamin monophosphate => ADP + Thiamine diphosphate  (cytosol)
   Genes: WP_028471133.1 or WP_036550812.1

17. Thiamin pyrophosphatase, EC 3.6.1.15
   H2O + Thiamine diphosphate => H+ + Phosphate + Thiamin monophosphate  (cytosol)
   Genes: WP_028468882.1

18. Thiazole phosphate synthesis
   ATP + Dehydroglycine + 1-deoxy-D-xylulose 5-phosphate + H+ + IscS with bound sulfur + Nicotinamide adenine dinucleotide phosphate - reduced => 4-Methyl-5-(2-phosphoethyl)-thiazole + AMP + CO2 + 2 H2O + IscS sulfur acceptor protein + Nicotinamide adenine dinucleotide phosphate + Diphosphate  (cytosol)

19. ISC Cysteine desulfuration
   L-Cysteine + IscS sulfur acceptor protein => L-Alanine + IscS with bound sulfur  (cytosol)
   Genes: WP_028469903.1

20. ISC [2Fe-2S] regeneration
   [2Fe-1S] desulfurated iron-sulfur cluster + IscS with bound sulfur + IscU scaffold protein => 4 H+ + IscS sulfur acceptor protein + IscU with bound [2Fe-2S] cluster  (cytosol)
   Genes: WP_028469903.1 and WP_028469904.1

21. ISC [2Fe-2S] Synthesis II
   Flavin adenine dinucleotide reduced + 2 Fe2+ + 2 IscS with bound sulfur + IscU with bound [2Fe-2S] cluster => Flavin adenine dinucleotide oxidized + 6 H+ + 2 IscS sulfur acceptor protein + IscU with two bound [2Fe-2S] clusters  (cytosol)
   Genes: WP_028467814.1 and WP_028469903.1 and WP_028469904.1

22. ISC [4Fe-4S] Reduction
   Flavin adenine dinucleotide reduced + 2 H+ + IscU with two bound [2Fe-2S] clusters => Flavin adenine dinucleotide oxidized + IscU with bound [4Fe-4S] cluster  (cytosol)
   Genes: WP_028469904.1

23. ISC [4Fe-4S] Transfer
   4 H+ + IscU with bound [4Fe-4S] cluster => [4Fe-4S] iron-sulfur cluster + IscU scaffold protein  (cytosol)
   Genes: WP_028469904.1 and WP_028469905.1

24. Lipoate synthase
   [4Fe-4S] iron-sulfur cluster + 2 S-Adenosyl-L-methionine + H+ + Nicotinamide adenine dinucleotide + Octanoate (protein bound) => [2Fe-2S] iron-sulfur cluster + 2 5'-Deoxyadenosine + 2 Fe2+ + Lipoate (protein bound) + 2 L-Methionine + Nicotinamide adenine dinucleotide - reduced  (cytosol)
   Genes: WP_028468041.1

25. Biotin synthase
   [2Fe-2S] iron-sulfur cluster + S-Adenosyl-L-methionine + Dethiobiotin => [2Fe-1S] desulfurated iron-sulfur cluster + Biotin + 5'-Deoxyadenosine + H+ + L-Methionine  (cytosol)
   Genes: WP_028469708.1

26. Biotin synthase, EC 2.8.1.6
   Dethiobiotin + 2 Sulfur <=> Biotin + Hydrogen sulfide  (cytosol)

27. 5'-deoxyadenosine nuclosidase
   5'-Deoxyadenosine + H2O => 5'-deoxyribose + Adenine  (cytosol)

28. Ferrochelatase, EC 4.99.1.1
   Fe2+ + Protoporphyrin => 2 H+ + Protoheme  (cytosol)
   Genes: WP_028468382.1

29. Heme O synthase, EC 2.5.1.-
   Farnesyl diphosphate + H2O + Protoheme => Heme O + Diphosphate  (cytosol)
   Genes: WP_036550787.1

30. Sirohydrochlorin ferrochelatase, EC 4.99.1.4
   Fe2+ + Sirohydrochlorin => 3 H+ + Siroheme  (cytosol)
   Genes: WP_028469381.1

31. ISC [2Fe-2S] Transfer
   4 H+ + IscU with bound [2Fe-2S] cluster => [2Fe-2S] iron-sulfur cluster + IscU scaffold protein  (cytosol)
   Genes: WP_028469904.1 and WP_028469905.1

32. MoaD sulfuration (nadh, assumed)
   IscS with bound sulfur + MoaD Protein with bound AMP + Nicotinamide adenine dinucleotide - reduced => AMP + IscS sulfur acceptor protein + MoaD Protein with thiocarboxylate + Nicotinamide adenine dinucleotide  (cytosol)
   Genes: WP_028469903.1 and WP_028470383.1

33. Molybdopterin synthase
   Cyclic pyranopterin monophosphate + Cu2+ + 2 MoaD Protein with thiocarboxylate => 5 H+ + 2 MoaD Protein with carboxylate + Molybdopterin  (cytosol)
   Genes: WP_028470383.1 and WP_036551449.1

34. Molybdopterin synthase sulfurylase
   ATP + H+ + MoaD Protein with carboxylate => MoaD Protein with bound AMP + Diphosphate  (cytosol)
   Genes: WP_028468801.1 or WP_028469608.1

35. Molybdopterin adenylyltransferase, EC 2.7.7.75
   ATP + H+ + Molybdopterin => Adenylated molybdopterin + Diphosphate  (cytosol)
   Genes: WP_036551274.1

36. Bis-molybdenum cofactor synthase
   Molybdenum cofactor + Adenylated molybdopterin => AMP + Bis-molybdenum cofactor + Cu2+  (cytosol)
   Genes: WP_028468624.1

37. Bis-molybdopterin guanine dinucleotide synthase (single GDP)
   Bis-molybdenum cofactor + GTP + H+ => Bis-molybdopterin mono-guanine dinucleotide + Diphosphate  (cytosol)
   Genes: WP_028470609.1 or WP_036551463.1

38. Bis-molybdopterin guanine dinucleotide synthase
   Bis-molybdopterin mono-guanine dinucleotide + GTP + H+ => Bis-molybdopterin guanine dinucleotide + Diphosphate  (cytosol)
   Genes: WP_028470609.1 or WP_036551463.1

39. Molybdenum cofactor synthase
   2 H+ + Molybdate + Adenylated molybdopterin => AMP + Cu2+ + H2O + Molybdenum cofactor  (cytosol)
   Genes: WP_028468624.1

40. Gamma-glutamylcysteine synthetase, EC 6.3.2.2
   ATP + L-Cysteine + L-Glutamate => ADP + Gamma-L-Glutamyl-L-cysteine + H+ + Phosphate  (cytosol)
   Genes: WP_028470138.1

41. Glutathione synthetase, EC 6.3.2.3
   ATP + Gamma-L-Glutamyl-L-cysteine + Glycine => ADP + Reduced glutathione + H+ + Phosphate  (cytosol)
   Genes: WP_036550780.1

42. Formaldehyde glutathione ligase (spontaneous), EC 4.4.1.22
   Formaldehyde + Reduced glutathione <=> Hydroxymethylglutathione  (cytosol)
   Genes: none (spontaneous)

43. Formaldehyde dehydrogenase, EC 1.1.1, 1.1.1.284
   Hydroxymethylglutathione + Nicotinamide adenine dinucleotide <=> S-Formylglutathione + H+ + Nicotinamide adenine dinucleotide - reduced  (cytosol)
   Genes: WP_028469100.1

44. S-Formylglutathione hydralase, EC 3.1.2.12
   S-Formylglutathione + H2O => Formate + Reduced glutathione + H+  (cytosol)
   Genes: WP_028469101.1

45. Glutathione oxidoreductase, EC 1.8.1.7
   Oxidized glutathione + H+ + Nicotinamide adenine dinucleotide phosphate - reduced <=> 2 Reduced glutathione + Nicotinamide adenine dinucleotide phosphate  (cytosol)
   Genes: WP_028470731.1

46. Glutamyl-tRNA synthetase, EC 6.1.1.24
   ATP + L-Glutamate + TRNA (Glu) => AMP + L-Glutamyl-tRNA(Glu) + Diphosphate  (cytosol)
   Genes: WP_028470174.1

47. Glutamyl-tRNA reductase, EC 1.2.1.70
   L-Glutamyl-tRNA(Glu) + H+ + Nicotinamide adenine dinucleotide phosphate - reduced => L-Glutamate 1-semialdehyde + Nicotinamide adenine dinucleotide phosphate + TRNA (Glu)  (cytosol)
   Genes: WP_028469605.1

48. Glutamate-1-semialdehyde aminotransferase, EC 5.4.3.8
   L-Glutamate 1-semialdehyde <=> 5-Amino-4-oxopentanoate  (cytosol)
   Genes: WP_028470809.1

49. Porphobilinogen synthase, EC 4.2.1.24
   2 5-Amino-4-oxopentanoate => H+ + 2 H2O + Porphobilinogen  (cytosol)
   Genes: WP_028468469.1

50. Hydroxymethylbilane synthase, EC 4.3.1.8
   H2O + 4 Porphobilinogen => Hydroxymethylbilane + 4 Ammonium  (cytosol)
   Genes: WP_028470559.1

51. Uroporphyrinogen-III synthase, EC 4.2.1.75
   Hydroxymethylbilane => H2O + Uroporphyrinogen III  (cytosol)
   Genes: WP_036552262.1

52. Uroporphyrinogen methyltransferase, EC 2.1.1.107
   2 S-Adenosyl-L-methionine + Uroporphyrinogen III => 2 S-Adenosyl-L-homocysteine + Dihydrosirohydrochlorin + H+  (cytosol)
   Genes: WP_028469381.1 or WP_084629138.1

53. Sirohydrochlorin dehydrogenase (NAD), EC 1.3.1.76
   Dihydrosirohydrochlorin + Nicotinamide adenine dinucleotide => H+ + Nicotinamide adenine dinucleotide - reduced + Sirohydrochlorin  (cytosol)
   Genes: WP_028469381.1

54. Uroporphyrinogen decarboxylase (uroporphyrinogen III), EC 4.1.1.37
   4 H+ + Uroporphyrinogen III => 4 CO2 + Coproporphyrinogen III  (cytosol)
   Genes: WP_028467914.1

55. Coproporphyrinogen oxidase (O2 required), EC 1.3.3.3
   Coproporphyrinogen III + 2 H+ + O2 => 2 CO2 + 2 H2O + Protoporphyrinogen IX  (cytosol)
   Genes: WP_028468261.1 or WP_036552063.1

56. Protoporphyrinogen oxidase (aerobic), EC 1.3.3.4
   1.5 O2 + Protoporphyrinogen IX => 3 H2O + Protoporphyrin  (cytosol)
   Genes: WP_028467881.1 or WP_084629079.1

57. Oxygen Independent coproporphyrinogen-III oxidase, EC 1.3.99.22
   2 S-Adenosyl-L-methionine + Coproporphyrinogen III => 2 CO2 + 2 5'-Deoxyadenosine + 2 L-Methionine + Protoporphyrinogen IX  (cytosol)
   Genes: WP_028467820.1 or WP_028470210.1

58. O-Phospho-4-hydroxy-L-threonine:2-oxoglutarate aminotransferase, EC 2.6.1.52
   L-Glutamate + 2-Oxo-3-hydroxy-4-phosphobutanoate <=> 2-Oxoglutarate + O-Phospho-4-hydroxy-L-threonine  (cytosol)
   Genes: WP_028469735.1

59. 4-Hydroxy-L-threonine synthase, EC 4.2.3.1
   H2O + O-Phospho-4-hydroxy-L-threonine => 4-Hydroxy-L-threonine + Phosphate  (cytosol)
   Genes: WP_028468018.1

60. S-adenosylmethione:2-demethylmenaquinone methyltransferase
   2-Demethylmenaquinone 8 + S-Adenosyl-L-methionine => S-Adenosyl-L-homocysteine + H+ + Menaquinone 8  (cytosol)
   Genes: WP_028467883.1 or WP_028470834.1

61. L-aspartate oxidase
   L-Aspartate + Menaquinone 8 => H+ + Iminoaspartate + Menaquinol 8  (cytosol)
   Genes: WP_084629123.1

62. Quinolinate synthase, EC 2.5.1.72
   Dihydroxyacetone phosphate + Iminoaspartate => 2 H2O + Phosphate + Quinolinate  (cytosol)
   Genes: WP_028471039.1

63. Nicotinate-nucleotide diphosphorylase (carboxylating), EC 2.4.2.19
   2 H+ + 5-Phospho-alpha-D-ribose 1-diphosphate + Quinolinate => CO2 + Nicotinate D-ribonucleotide + Diphosphate  (cytosol)
   Genes: WP_028469323.1

64. 4-amino-2-methyl-5-phosphomethylpyrimidine synthetase
   5-amino-1-(5-phospho-D-ribosyl)imidazole + H2O => 4-Amino-2-methyl-5-phosphomethylpyrimidine + 2 Formate + 4 H+  (cytosol)
   Genes: WP_028470641.1

65. Phosphomethylpyrimidine kinase, EC 2.7.4.7
   4-Amino-2-methyl-5-phosphomethylpyrimidine + ATP => 2-Methyl-4-amino-5-hydroxymethylpyrimidine diphosphate + ADP  (cytosol)
   Genes: WP_028470640.1

66. 2-Methyl-4-amino-5-hydroxymethylpyrimidine diphosphatase
   2-Methyl-4-amino-5-hydroxymethylpyrimidine diphosphate + H2O => 4-Amino-2-methyl-5-phosphomethylpyrimidine + H+ + Phosphate  (cytosol)
   Genes: WP_028468882.1

67. 4-amino-2-methyl-5-phosphomethylpyrimidine synthetase
   5-amino-1-(5-phospho-D-ribosyl)imidazole + H2O + Nicotinamide adenine dinucleotide => 4-Amino-2-methyl-5-phosphomethylpyrimidine + 2 Formate + 3 H+ + Nicotinamide adenine dinucleotide - reduced  (cytosol)
   Genes: WP_028470641.1

68. Aspartate 1-decarboxylase, EC 4.1.1.15
   L-Aspartate + H+ => Beta-Alanine + CO2  (cytosol)
   Genes: WP_028470992.1

69. Pantothenate synthase, EC 6.3.2.1
   Beta-Alanine + ATP + (R)-Pantoate => AMP + H+ + (R)-Pantothenate + Diphosphate  (cytosol)
   Genes: WP_028470596.1

70. Pantothenate kinase, EC 2.7.1.33
   ATP + (R)-Pantothenate => D-4'-Phosphopantothenate + ADP + H+  (cytosol)
   Genes: WP_084629134.1

71. Phosphopantothenate-cysteine ligase, EC 6.3.2.5
   D-4'-Phosphopantothenate + CTP + L-Cysteine => N-((R)-4-Phosphopantothenoyl)-L-cysteine + CMP + H+ + Diphosphate  (cytosol)
   Genes: WP_028470630.1

72. Phosphopantothenoylcysteine decarboxylase, EC 4.1.1.36
   N-((R)-4-Phosphopantothenoyl)-L-cysteine + H+ => CO2 + Pantetheine 4'-phosphate  (cytosol)
   Genes: WP_028470630.1

73. Pantetheine-phosphate adenylyltransferase, EC 2.7.7.3
   ATP + H+ + Pantetheine 4'-phosphate => Dephospho-CoA + Diphosphate  (cytosol)
   Genes: WP_028468490.1

74. Dephospho-CoA kinase, EC 2.7.1.24
   ATP + Dephospho-CoA => ADP + Coenzyme A + H+  (cytosol)
   Genes: WP_028469301.1

75. L-aspartate oxidase
   L-Aspartate + Ubiquinone-8 => H+ + Iminoaspartate + Ubiquinol-8  (cytosol)
   Genes: WP_084629123.1

76. L-aspartate oxidase, EC 1.5.99
   L-Aspartate + Fumarate => H+ + Iminoaspartate + Succinate  (cytosol)
   Genes: WP_084629123.1

77. L-aspartate oxidase, EC 1.4.3.16
   L-Aspartate + O2 => H+ + Hydrogen peroxide + Iminoaspartate  (cytosol)
   Genes: WP_084629123.1

78. Biotin synthase (ala-L producing)
   L-Cysteine + Dethiobiotin => L-Alanine + Biotin + 2 H+  (cytosol)
   Genes: WP_028469708.1

79. Biotin synthase, EC 2.8.1.6
   S-Adenosyl-L-methionine + Dethiobiotin + Sulfur => Biotin + 5'-Deoxyadenosine + H+ + L-Methionine  (cytosol)
   Genes: WP_028469708.1

80. Chorismate pyruvate lyase, EC 4.1.3.40
   Chorismate => 4-Hydroxybenzoate + Pyruvate  (cytosol)
   Genes: WP_028468169.1

81. Hydroxybenzoate octaprenyltransferase, EC 2.5.1.39
   4-Hydroxybenzoate + All-trans-Octaprenyl diphosphate => 3-Octaprenyl-4-hydroxybenzoate + Diphosphate  (cytosol)
   Genes: WP_028468170.1

82. Octaprenyl-hydroxybenzoate decarboxylase, EC 4.1.1.98
   3-Octaprenyl-4-hydroxybenzoate + H+ => 2-Octaprenylphenol + CO2  (cytosol)
   Genes: WP_028470564.1

83. 2-Octaprenylphenol hydroxylase
   2-Octaprenylphenol + 0.5 O2 => 2-Octaprenyl-6-hydroxyphenol  (cytosol)
   Genes: WP_028468149.1

84. Cyclic pyranopterin monophosphate synthase, EC 4.1.99.18
   GTP + H2O => Cyclic pyranopterin monophosphate + Diphosphate  (cytosol)
   Genes: WP_028468304.1 and WP_028470382.1

85. 3,4-Dihydroxy-2-butanone-4-phosphate synthase, EC 4.1.99.12
   D-Ribulose 5-phosphate => 3,4-dihydroxy-2-butanone 4-phosphate + Formate + H+  (cytosol)
   Genes: WP_028467922.1

86. Riboflavin synthase, EC 2.5.1.78
   4-(1-D-Ribitylamino)-5-aminouracil + 3,4-dihydroxy-2-butanone 4-phosphate => 6,7-Dimethyl-8-(1-D-ribityl)lumazine + 2 H2O + Phosphate  (cytosol)
   Genes: WP_028467923.1 or WP_028469282.1

87. Riboflavin synthase, EC 2.5.1.9
   2 6,7-Dimethyl-8-(1-D-ribityl)lumazine => 4-(1-D-Ribitylamino)-5-aminouracil + Riboflavin  (cytosol)
   Genes: WP_028467921.1 or WP_028470461.1

88. Flavin reductase (NAD), EC 1.5.1.41
   H+ + Nicotinamide adenine dinucleotide - reduced + Riboflavin => Nicotinamide adenine dinucleotide + Reduced riboflavin  (cytosol)
   Genes: WP_028471014.1 or WP_084629136.1

89. Riboflavin kinase, EC 2.7.1.26
   ATP + Riboflavin => ADP + FMN + H+  (cytosol)
   Genes: WP_028470394.1

90. FMN adenylyltransferase, EC 2.7.7.2
   ATP + FMN + H+ => Flavin adenine dinucleotide oxidized + Diphosphate  (cytosol)
   Genes: WP_028470394.1

91. FMN reductase, EC 1.5.1.42
   FMN + H+ + Nicotinamide adenine dinucleotide - reduced => Reduced FMN + Nicotinamide adenine dinucleotide  (cytosol)
   Genes: WP_028469214.1 or WP_084629136.1

92. FMN reductase, EC 1.5.1.39
   FMN + H+ + Nicotinamide adenine dinucleotide phosphate - reduced => Reduced FMN + Nicotinamide adenine dinucleotide phosphate  (cytosol)
   Genes: WP_084629136.1

93. Erythrose 4-phosphate dehydrogenase, EC 1.2.1.72
   D-Erythrose 4-phosphate + H2O + Nicotinamide adenine dinucleotide <=> 4-Phospho-D-erythronate + 2 H+ + Nicotinamide adenine dinucleotide - reduced  (cytosol)
   Genes: WP_028467841.1 or WP_028471387.1

94. Erythronate 4-phosphate (4per) dehydrogenase, EC 1.1.1.290
   4-Phospho-D-erythronate + Nicotinamide adenine dinucleotide <=> H+ + Nicotinamide adenine dinucleotide - reduced + 2-Oxo-3-hydroxy-4-phosphobutanoate  (cytosol)
   Genes: WP_028470197.1

95. FAD reductase, EC 1.5.1.45
   Flavin adenine dinucleotide oxidized + H+ + Nicotinamide adenine dinucleotide - reduced => Flavin adenine dinucleotide reduced + Nicotinamide adenine dinucleotide  (cytosol)
   Genes: WP_051222241.1 or WP_084629136.1

96. Fe(III) reduction
   Flavin adenine dinucleotide reduced + 2 Fe3+ => Flavin adenine dinucleotide oxidized + 2 Fe2+ + 2 H+  (cytosol)
   Genes: WP_084629136.1

97. Glutathione hydralase (periplasmic), EC 3.4.19, 3.4.19.13
   Reduced glutathione + H2O => Cys-Gly + L-Glutamate  (periplasm)

98. GTP cyclohydrolase I, EC 3.5.4.16
   GTP + H2O => 2-Amino-4-hydroxy-6-(erythro-1,2,3-trihydroxypropyl)dihydropteridine triphosphate + Formate + H+  (cytosol)
   Genes: WP_028469234.1 or WP_028470935.1

99. Dihydroneopterin triphosphate pyrophosphatase, EC 3.6.1.67
   2-Amino-4-hydroxy-6-(erythro-1,2,3-trihydroxypropyl)dihydropteridine triphosphate + H2O => Dihydroneopterin monophosphate + H+ + Diphosphate  (cytosol)
   Genes: WP_028469186.1 or WP_028469300.1 or WP_028470213.1 or WP_028470537.1 or WP_084629115.1

100. Dihydroneopterin monophosphate dephosphorylase, EC 3.6.1.-
   Dihydroneopterin monophosphate + H2O => Dihydroneopterin + Phosphate  (cytosol)
   Genes: WP_028469186.1 or WP_028470213.1 or WP_028470537.1 or WP_084629115.1

101. Dihydroneopterin aldolase reversible, EC 4.1.2.25
   Dihydroneopterin <=> 6-hydroxymethyl dihydropterin + Glycolaldehyde  (cytosol)
   Genes: WP_028471242.1

102. 6-hydroxymethyl-dihydropterin pyrophosphokinase, EC 2.7.6.3
   6-hydroxymethyl dihydropterin + ATP => 6-hydroxymethyl-dihydropterin pyrophosphate + AMP + H+  (cytosol)
   Genes: WP_028470598.1

103. GTP cyclohydrolase II (25drapp), EC 3.5.4.25
   GTP + 3 H2O => 2,5-Diamino-6-(ribosylamino)-4-(3H)-pyrimidinone 5'-phosphate + Formate + 2 H+ + Diphosphate  (cytosol)
   Genes: WP_028467930.1

104. Diaminohydroxyphosphoribosylaminopryrimidine deaminase (25drapp), EC 3.5.4.26
   2,5-Diamino-6-(ribosylamino)-4-(3H)-pyrimidinone 5'-phosphate + H+ + H2O => 5-Amino-6-(5'-phosphoribosylamino)uracil + Ammonium  (cytosol)
   Genes: WP_036550913.1

105. 5-amino-6-(5-phosphoribosylamino)uracil reductase, EC 1.1.1.193
   5-Amino-6-(5'-phosphoribosylamino)uracil + H+ + Nicotinamide adenine dinucleotide phosphate - reduced => 5-Amino-6-(5'-phosphoribitylamino)uracil + Nicotinamide adenine dinucleotide phosphate  (cytosol)
   Genes: WP_036550913.1

106. Pyrimidine phosphatase, EC 3.1.3.-
   5-Amino-6-(5'-phosphoribitylamino)uracil + H2O => 4-(1-D-Ribitylamino)-5-aminouracil + Phosphate  (cytosol)
   Genes: WP_028470649.1

107. GTP diphosphokinase, EC 2.7.6.5
   ATP + GTP => AMP + Guanosine 3'-diphosphate 5'-triphosphate + H+  (cytosol)
   Genes: WP_028469868.1 or WP_028470297.1

108. Guanosine-5'-triphosphate,3'-diphosphate diphosphatase, EC 3.6.1.40
   Guanosine 3'-diphosphate 5'-triphosphate + H2O => H+ + Phosphate + Guanosine 3',5'-bis(diphosphate)  (cytosol)
   Genes: WP_028470567.1

109. Guanosine-3',5'-bis(diphosphate) 3'-diphosphatase, EC 3.1.7.2
   H2O + Guanosine 3',5'-bis(diphosphate) => GDP + Diphosphate  (cytosol)
   Genes: WP_028470131.1

110. Hydroxyethylthiazole kinase, EC 2.7.1.50
   4-Methyl-5-(2-hydroxyethyl)-thiazole + ATP => 4-Methyl-5-(2-phosphoethyl)-thiazole + ADP + H+  (cytosol)
   Genes: WP_051222241.1

111. Hydroxymethylpyrimidine kinase (ATP), EC 2.7.1.49
   4-Amino-5-hydroxymethyl-2-methylpyrimidine + ATP => 4-Amino-2-methyl-5-phosphomethylpyrimidine + ADP + H+  (cytosol)
   Genes: WP_028468173.1 or WP_028470640.1

112. Isopentenyl-diphosphate D-isomerase, EC 5.3.3.2
   Isopentenyl diphosphate <=> Dimethylallyl diphosphate  (cytosol)
   Genes: WP_028471427.1

113. Dimethylallyltranstransferase, EC 2.5.1.1
   Dimethylallyl diphosphate + Isopentenyl diphosphate => Geranyl diphosphate + Diphosphate  (cytosol)
   Genes: WP_028467931.1

114. Geranyltranstransferase, EC 2.5.1.10
   Geranyl diphosphate + Isopentenyl diphosphate => Farnesyl diphosphate + Diphosphate  (cytosol)
   Genes: WP_028467931.1

115. Octaprenyl pyrophosphate synthase, EC 2.5.1.90
   Farnesyl diphosphate + 5 Isopentenyl diphosphate => All-trans-Octaprenyl diphosphate + 5 Diphosphate  (cytosol)
   Genes: WP_028470387.1

116. 1,4-dihydroxy-2-naphthoate octaprenyltransferase, EC 2.5.1.74
   1,4-Dihydroxy-2-naphthoate + H+ + All-trans-Octaprenyl diphosphate => 2-Demethylmenaquinol 8 + CO2 + Diphosphate  (cytosol)
   Genes: WP_028470503.1

117. S-adenosylmethione:2-demthylmenaquinole methyltransferase (menaquinone 8), EC 2.1.1.163
   2-Demethylmenaquinol 8 + S-Adenosyl-L-methionine => S-Adenosyl-L-homocysteine + H+ + Menaquinol 8  (cytosol)
   Genes: WP_028467883.1 or WP_051221936.1

118. Undecaprenyl diphosphate synthase, EC 2.5.1, 2.5.1.31, 2.5.1.
   Farnesyl diphosphate + 8 Isopentenyl diphosphate => 8 Diphosphate + Undecaprenyl diphosphate  (cytosol)
   Genes: WP_051221411.1

119. Lipoyl(octanoyl) transferase
   H+ + Octanoyl-ACP (n-C8:0ACP) => Acyl carrier protein + Octanoate (protein bound)  (cytosol)
   Genes: WP_028468040.1

120. 3-methyl-2-oxobutanoate hydroxymethyltransferase, EC 2.1.2.11
   3-Methyl-2-oxobutanoate + H2O + 5,10-Methylenetetrahydrofolate => 2-Dehydropantoate + 5,6,7,8-Tetrahydrofolate  (cytosol)
   Genes: WP_028470597.1

121. 2-dehydropantoate 2-reductase, EC 1.1.1.169
   2-Dehydropantoate + H+ + Nicotinamide adenine dinucleotide phosphate - reduced => Nicotinamide adenine dinucleotide phosphate + (R)-Pantoate  (cytosol)
   Genes: WP_028469575.1 or WP_028470483.1

122. NAD diphosphatase, EC 3.6.1.9
   H2O + Nicotinamide adenine dinucleotide => AMP + 2 H+ + NMN  (cytosol)
   Genes: WP_028471220.1 or WP_084629022.1

123. Nicotinamide-nucleotide adenylyltransferase, EC 2.7.7.18
   ATP + H+ + NMN => Nicotinamide adenine dinucleotide + Diphosphate  (cytosol)
   Genes: WP_051221433.1

124. NAD kinase, EC 2.7.1.23
   ATP + Nicotinamide adenine dinucleotide => ADP + H+ + Nicotinamide adenine dinucleotide phosphate  (cytosol)
   Genes: WP_028470800.1

125. NAD nucleosidase, EC 3.5.1.-
   H2O + Nicotinamide adenine dinucleotide => ADPribose + H+ + Nicotinamide  (cytosol)

126. Nicotinamidase, EC 3.5.1.19
   H2O + Nicotinamide => Nicotinate + Ammonium  (cytosol)
   Genes: WP_028469850.1 or WP_028470820.1

127. NAD synthase (nh3), EC 6.3.1.5
   ATP + Deamino-NAD+ + Ammonium => AMP + H+ + Nicotinamide adenine dinucleotide + Diphosphate  (cytosol)
   Genes: WP_028470406.1

128. Naphthoate synthase, EC 4.1.3.36
   O-Succinylbenzoyl-CoA => Coenzyme A + 1,4-Dihydroxy-2-naphthoate  (cytosol)
   Genes: WP_028470723.1

129. Pyridoxal kinase, EC 2.7.1.35
   ATP + Pyridoxal => ADP + H+ + Pyridoxal 5'-phosphate  (cytosol)

130. Ribosylnicotinamide kinase, EC 2.7.1.22
   ATP + N Ribosylnicotinamide C11H15N2O5 => ADP + H+ + NMN  (cytosol)

131. Thiamine kinase, EC 2.7.1.89
   ATP + Thiamin => ADP + H+ + Thiamin monophosphate  (cytosol)
   Genes: WP_028469439.1

132. Tyrosine lyase, EC 4.1.99.19
   S-Adenosyl-L-methionine + Nicotinamide adenine dinucleotide phosphate - reduced + L-Tyrosine => P-Cresol + 5'-Deoxyadenosine + Dehydroglycine + H+ + L-Methionine + Nicotinamide adenine dinucleotide phosphate  (cytosol)
   Genes: WP_028471037.1

Genes: WP_028468882.1, WP_028468018.1, WP_028470288.1, WP_028470075.1, WP_084629113.1, WP_028468059.1, WP_028471056.1, WP_028467920.1, WP_028467883.1, WP_051221936.1, WP_028470834.1, WP_028470641.1, WP_036550913.1, WP_028470992.1, WP_084629123.1, WP_028468624.1, WP_028470609.1, WP_036551463.1, WP_028469708.1, WP_028468169.1, WP_028468304.1, WP_028470382.1, WP_028468261.1, WP_036552063.1, WP_028467820.1, WP_028470210.1, WP_028467922.1, WP_028469178.1, WP_028470530.1, WP_028471069.1, WP_028470503.1, WP_028471242.1, WP_028470580.1, WP_028467931.1, WP_028469186.1, WP_028470213.1, WP_028470537.1, WP_084629115.1, WP_028469300.1, WP_028469301.1, WP_028469575.1, WP_028470483.1, WP_036550815.1, WP_028467841.1, WP_028471387.1, WP_051222241.1, WP_084629136.1, WP_028469100.1, WP_028468382.1, WP_028471014.1, WP_028470394.1, WP_028469214.1, WP_028470809.1, WP_028470138.1, WP_028469605.1, WP_028470174.1, WP_028470731.1, WP_036550780.1, WP_028469234.1, WP_028470935.1, WP_028467930.1, WP_028470567.1, WP_028469868.1, WP_028470297.1, WP_028468170.1, WP_036550787.1, WP_028470559.1, WP_028468173.1, WP_028470640.1, WP_028470598.1, WP_028469903.1, WP_028469904.1, WP_028467814.1, WP_028469905.1, WP_028471427.1, WP_028468040.1, WP_028468041.1, WP_028470383.1, WP_028470597.1, WP_036551274.1, WP_036551449.1, WP_028468801.1, WP_028469608.1, WP_028471220.1, WP_084629022.1, WP_028470800.1, WP_028470406.1, WP_051221433.1, WP_028469850.1, WP_028470820.1, WP_028469323.1, WP_028470723.1, WP_028470387.1, WP_028469735.1, WP_028470564.1, WP_028468149.1, WP_028470596.1, WP_028469836.1, WP_028469888.1, WP_028470287.1, WP_028471249.1, WP_028470197.1, WP_028470649.1, WP_084629134.1, WP_028468469.1, WP_028470630.1, WP_028470131.1, WP_028467881.1, WP_084629079.1, WP_028468490.1, WP_028471039.1, WP_028467923.1, WP_028469282.1, WP_028467921.1, WP_028470461.1, WP_028469101.1, WP_028469381.1, WP_028470405.1, WP_036550812.1, WP_028469439.1, WP_028471133.1, WP_028471037.1, WP_051221411.1, WP_084629138.1, WP_036552262.1, WP_028467914.1